tRNA modification in Dermatophilus congolensis NCTC13039

Genome GCF_900187045.1 (Actinomycetota); 23 of 67 orthologous groups present.

- DusA, tRNA-dihydrouridine synthase (COG0042; EC 1.3.1.91): CKV89_RS07450 (WP_028327732.1, 393 aa)
- MiaA, tRNA A37 N6-isopentenylltransferase MiaA (COG0324; EC 2.5.1.75): CKV89_RS07150 (WP_028327688.1, 312 aa)
- MiaB, tRNA A37 methylthiotransferase MiaB (COG0621; EC 2.8.4.3): CKV89_RS07080 (WP_051277712.1, 508 aa), CKV89_RS07145 (WP_028327687.1, 509 aa)
- TsaB, tRNA A37 threonylcarbamoyladenosine modification protein TsaB (COG1214): CKV89_RS10340 (WP_028326605.1, 242 aa)
- TsaC, tRNA A37 threonylcarbamoyladenosine synthetase subunit TsaC/SUA5/YrdC (COG0009; EC 2.7.7.87): CKV89_RS02580 (WP_028327486.1, 207 aa), CKV89_RS04585 (WP_084440988.1, 277 aa)
- TsaD, tRNA A37 threonylcarbamoyltransferase TsaD (COG0533; EC 2.3.1.234): CKV89_RS10330 (WP_028326603.1, 350 aa)
- TsaE, tRNA A37 threonylcarbamoyladenosine biosynthesis protein TsaE (COG0802): CKV89_RS10345 (WP_028326606.1, 167 aa)
- TrmB, tRNA G46 N7-methylase TrmB (COG0220; EC 2.1.1.33): CKV89_RS07340 (WP_051277691.1, 280 aa)
- TrmD, tRNA G37 N-methylase TrmD (COG0336; EC 2.1.1.228): CKV89_RS05220 (WP_084440969.1, 383 aa)
- MnmA, tRNA U34 2-thiouridine synthase MnmA/TrmU, contains the PP-loop ATPase domain (COG0482; EC 2.8.1.13): CKV89_RS04810 (WP_028327067.1, 372 aa)
- PcnB, tRNA nucleotidyltransferase/poly(A) polymerase (COG0617; EC 2.7.7.72): CKV89_RS02195 (WP_231935424.1, 486 aa)
- Gcd14, tRNA A58 N-methylase Trm61 (COG2519; EC 2.1.1.220): CKV89_RS08275 (WP_051277056.1, 359 aa)
- SpoU, tRNA G18 (ribose-2'-O)-methylase SpoU (COG0566; EC 2.1.1.34): CKV89_RS00775 (WP_028327419.1, 268 aa), CKV89_RS04325 (WP_028327139.1, 327 aa), CKV89_RS05785 (WP_028326904.1, 265 aa), CKV89_RS08405 (WP_034400360.1, 269 aa), CKV89_RS11480 (WP_028326790.1, 226 aa)
- TadA, tRNA(Arg) A34 adenosine deaminase TadA (COG0590; EC 3.5.4.33): CKV89_RS02865 (WP_028327521.1, 143 aa)
- RluF, tRNA(Tyr)-35 pseudouridylate synthase RluF (COG1187): CKV89_RS08025 (WP_028326227.1, 314 aa)
- TilS, tRNA(Ile)-lysidine synthase TilS/MesJ or tRNA-C32 2-thiocytidine synthase TtcA (COG0037; EC 6.3.4.19;EC 2.8.1.-): CKV89_RS03200 (WP_028327567.1, 327 aa)
- Trm4, tRNA-C34 or C48 C5-methylase Trm4/Trm9 (COG0144; EC:2.1.1.229;EC 2.1.1.-): CKV89_RS06170 (WP_051277762.1, 527 aa)
- TrmA, tRNA/tmRNA/rRNA uracil-C5-methylase, TrmA/RlmC/RlmD family (COG2265; EC 2.1.1.35;EC 2.1.1.189;EC 2.1.1.190): CKV89_RS08125 (WP_231935360.1, 401 aa), CKV89_RS08950 (WP_034400377.1, 407 aa)
- CmoM, tRNA-U34 5-carboxymethoxyuridine methylase CmoM (COG2227; EC:2.1.1.-): CKV89_RS02630 (WP_034401363.1, 206 aa), CKV89_RS04140 (WP_028327173.1, 459 aa), CKV89_RS09140 (WP_028326414.1, 263 aa)
- TapT, tRNA-U47 aminocarboxypropyltransferase TapT (COG1187; EC:2.5.1.25): CKV89_RS08025 (WP_028326227.1, 314 aa)
- TrmR, tRNA 5-hydroxyU34 O-methylase TrmR/YrrM (COG4122; EC 2.1.1.-): CKV89_RS09590 (WP_028326480.1, 210 aa)
- TruA, tRNA-U38,U39,U40 pseudouridine synthase TruA (COG0101; EC 5.4.99.12): CKV89_RS09825 (WP_034400407.1, 275 aa)
- TruB, tRNA-U55 pseudouridine synthase TruB (COG0130; EC 5.4.99.25): CKV89_RS05500 (WP_028326949.1, 357 aa)
Not found in this genome: MiaE (COG4445), TcdA (COG1179), Bud32 (COG3642), Pcc1 (COG2892), Trm11 (COG1041), MnmC (COG4121), MnmE (COG0486), MnmG (COG0445), QueA (COG0809), QueC (COG0603), QueD (COG0720), QueE (COG0602), QueFC (COG0780), QueG (COG1600), CCA1 (COG1746), Cgi121 (COG1617), Pus10 (COG1258), SEN2 (COG1676), SelU (COG2603), Tan1 (COG1818), Tgt (COG0343), Thg1 (COG4021), TiaS (COG1571), TmcA (COG1444), TmcAL (COG1323), Trl1 (COG5324), Trm5 (COG2520), Trm7 (COG0293), TrmFO (COG1206), TrmJ (COG0565), Dcm (COG0270), CmoB (COG0500), TrmK (COG2384), TrmL (COG0219), TrmN6 (COG4123), TrmO (COG1720), TrmY (COG1901), Trm1 (COG1867), Trm10 (COG2419), Trm14 (COG0116), TruD (COG0585), Tyw1 (COG0731), Tyw3 (COG1590),  (COG2117)
